Metabolic network rhea_MYCPN of Mycoplasma pneumoniae (strain ATCC 29342 / M129 / Subtype 1) (Mycoplasmoides pneumoniae): one group of reactions.

- DNA-(apurinic or apyrimidinic site) lyase: a 5'-end 5'-phospho-2'-deoxyribonucleoside-DNA + a 3'-end 2'-deoxyribonucleotide-(2,3-dehydro-2,3-deoxyribose 5'-phosphate)-DNA <=> 2'-deoxyribonucleotide-(2'-deoxyribose 5'-phosphate)-2'-deoxyribonucleotide-DNA [generic compartment 1]. Genes: MP457
- phosphopyruvate hydratase: (2R)-2-phosphoglycerate <=> phosphoenolpyruvate + H2O [generic compartment 1]. Genes: MP236

Group: Lyases: carbon-oxygen lyases (EC 4.2)
